A KEGG organism pathway
Organism: Mycolicibacterium rhodesiae (Prokaryotes > Bacteria > Actinomycetota > Mycolicibacterium)
Genes are placed on KEGG's reference pathway by orthology. The organism may not use every step.

[Reaction sequence 1 (genes listed for only part of it)]
1. GTP => Formamidopyrimidine nucleoside triphosphate. GTP + H2O <=> Formamidopyrimidine nucleoside triphosphate (R00428, EC 3.5.4.16). Catalysed by GTP cyclohydrolase IA: MycrhN_0180, MycrhN_2193.
2. Formamidopyrimidine nucleoside triphosphate => 2,5-Diaminopyrimidine nucleoside triphosphate. Formamidopyrimidine nucleoside triphosphate + H2O <=> 2,5-Diaminopyrimidine nucleoside triphosphate + Formate (R05046, EC 3.5.4.16). Catalysed by GTP cyclohydrolase IA: MycrhN_0180, MycrhN_2193.
3. 2,5-Diaminopyrimidine nucleoside triphosphate <=> 2,5-Diamino-6-(5'-triphosphoryl-3',4'-trihydroxy-2'-oxopentyl)-amino-4-oxopyrimidine (R05048, EC 3.5.4.16). Catalysed by GTP cyclohydrolase IA: MycrhN_0180, MycrhN_2193.
4. 2,5-Diamino-6-(5'-triphosphoryl-3',4'-trihydroxy-2'-oxopentyl)-amino-4-oxopyrimidine => 7,8-Dihydroneopterin 3'-triphosphate. 7,8-Dihydroneopterin 3'-triphosphate + H2O <=> 2,5-Diamino-6-(5'-triphosphoryl-3',4'-trihydroxy-2'-oxopentyl)-amino-4-oxopyrimidine (R04639, EC 3.5.4.16). Catalysed by GTP cyclohydrolase IA: MycrhN_0180, MycrhN_2193.
5. 7,8-Dihydroneopterin 3'-triphosphate => Dihydroneopterin phosphate. Reaction R04638. No gene is listed for this step.
6. Dihydroneopterin phosphate => 7,8-Dihydroneopterin. Reaction R04621. No gene is listed for this step.
7. 7,8-Dihydroneopterin => 6-(Hydroxymethyl)-7,8-dihydropterin. 7,8-Dihydroneopterin <=> Glycolaldehyde + 6-(Hydroxymethyl)-7,8-dihydropterin (R03504, EC 4.1.2.25). Catalysed by 7,8-dihydroneopterin aldolase/epimerase/oxygenase: MycrhN_2195.
8. 6-(Hydroxymethyl)-7,8-dihydropterin => 6-Hydroxymethyl-7,8-dihydropterin diphosphate. ATP + 6-(Hydroxymethyl)-7,8-dihydropterin <=> AMP + 6-Hydroxymethyl-7,8-dihydropterin diphosphate (R03503, EC 2.7.6.3). Catalysed by 2-amino-4-hydroxy-6-hydroxymethyldihydropteridine diphosphokinase: MycrhN_2196.
9. From the product of step 7: 6-(Hydroxymethyl)-7,8-dihydropterin => Dihydropteroate. 6-(Hydroxymethyl)-7,8-dihydropterin + 4-Aminobenzoate <=> Dihydropteroate + H2O (R03066, EC 2.5.1.15). Catalysed by dihydropteroate synthase: MycrhN_2194.
10. From the product of step 8: 6-Hydroxymethyl-7,8-dihydropterin diphosphate => Dihydropteroate. 6-Hydroxymethyl-7,8-dihydropterin diphosphate + 4-Aminobenzoate <=> Diphosphate + Dihydropteroate (R03067, EC 2.5.1.15). Catalysed by dihydropteroate synthase: MycrhN_2194.
11. Dihydropteroate => Dihydrofolate. ATP + Dihydropteroate + L-Glutamate <=> ADP + Orthophosphate + Dihydrofolate (R02237, EC 6.3.2.12, 6.3.2.17). Catalysed by dihydrofolate synthase / folylpolyglutamate synthase: MycrhN_4209.
12. Dihydrofolate <=> Tetrahydrofolate. Tetrahydrofolate + NAD+ <=> Dihydrofolate + NADH + H+ (R00936, EC 1.5.1.3). Catalysed by dihydrofolate reductase: MycrhN_5637. Alternatively: Tetrahydrofolate + NADP+ <=> Dihydrofolate + NADPH + H+ (R00939, EC 1.5.1.3). Catalysed by dihydrofolate reductase: MycrhN_5637.

[Reaction sequence 2 (genes listed for only part of it)]
1. GTP => (8S)-3',8-Cyclo-7,8-dihydroguanosine 5'-triphosphate. GTP + S-Adenosyl-L-methionine + Reduced acceptor <=> (8S)-3',8-Cyclo-7,8-dihydroguanosine 5'-triphosphate + 5'-Deoxyadenosine + L-Methionine + Acceptor (R09394, EC 4.1.99.22). Catalysed by GTP 3',8-cyclase: MycrhN_2633.
2. (8S)-3',8-Cyclo-7,8-dihydroguanosine 5'-triphosphate => Precursor Z. (8S)-3',8-Cyclo-7,8-dihydroguanosine 5'-triphosphate + H2O <=> Precursor Z + Diphosphate (R11372, EC 4.6.1.17). Catalysed by cyclic pyranopterin monophosphate synthase: MycrhN_2628.
3. Precursor Z => Molybdopterin. Precursor Z + 2 Thiocarboxy-[sulfur-carrier protein] <=> Molybdopterin + 2 Sulfur-carrier protein (R09395, EC 2.8.1.12). Catalysed by molybdopterin synthase catalytic subunit: MycrhN_2630.
4. Molybdopterin => Adenylated molybdopterin. Reaction R09726. No gene is listed for this step.
5. Adenylated molybdopterin => Molybdoenzyme molybdenum cofactor. Adenylated molybdopterin + Molybdate <=> Molybdoenzyme molybdenum cofactor + AMP + H2O (R09735, EC 2.10.1.1). Catalysed by molybdopterin molybdotransferase: MycrhN_1217, MycrhN_3351.

[Further reactions]
  GTP => 2,5-Diamino-6-(5-phospho-D-ribosylamino)pyrimidin-4(3H)-one. GTP + 4 H2O <=> Formate + 2,5-Diamino-6-(5-phospho-D-ribosylamino)pyrimidin-4(3H)-one + 2 Orthophosphate (R00425, EC 3.5.4.25). Catalysed by 3,4-dihydroxy 2-butanone 4-phosphate synthase / GTP cyclohydrolase II: MycrhN_4176, MycrhN_5346.
  7,8-Dihydroneopterin => 7,8-Dihydroxanthopterin. 7,8-Dihydroneopterin + Oxygen <=> 7,8-Dihydroxanthopterin + Formate + Glycolaldehyde (R11037, EC 1.13.11.81). Catalysed by 7,8-dihydroneopterin aldolase/epimerase/oxygenase: MycrhN_2195.
  7,8-Dihydroneopterin <=> 7,8-Dihydromonapterin (R11073, EC 5.1.99.8). Catalysed by 7,8-dihydroneopterin aldolase/epimerase/oxygenase: MycrhN_2195.
  4-(beta-D-Ribofuranosyl)aniline 5'-phosphate + 6-Hydroxymethyl-7,8-dihydropterin diphosphate => N-[(7,8-Dihydropterin-6-yl)methyl]-4-(beta-D-ribofuranosyl)aniline 5'-phosphate. 6-Hydroxymethyl-7,8-dihydropterin diphosphate + 4-(beta-D-Ribofuranosyl)aniline 5'-phosphate <=> N-[(7,8-Dihydropterin-6-yl)methyl]-4-(beta-D-ribofuranosyl)aniline 5'-phosphate + Diphosphate (R10339, EC 2.5.1.105). Catalysed by 7,8-dihydropterin-6-yl-methyl-4-(beta-D-ribofuranosyl)aminobenzene 5'-phosphate synthase: MycrhN_1853.
  Dihydrofolate <=> Folate. Dihydrofolate + NAD+ <=> Folate + NADH + H+ (R02235, EC 1.5.1.3). Catalysed by dihydrofolate reductase: MycrhN_5637.
  Folate => Tetrahydrofolate. Tetrahydrofolate + 2 NAD+ <=> Folate + 2 NADH + 2 H+ (R00937, EC 1.5.1.3). Catalysed by dihydrofolate reductase: MycrhN_5637.
  Tetrahydrofolate <=> THF-L-glutamate. ATP + Tetrahydrofolate + L-Glutamate <=> ADP + Orthophosphate + THF-L-glutamate (R00942, EC 6.3.2.17). Catalysed by dihydrofolate synthase / folylpolyglutamate synthase: MycrhN_4209.
  Folate => Tetrahydrofolate. Tetrahydrofolate + 2 NADP+ <=> Folate + 2 NADPH + 2 H+ (R00940, EC 1.5.1.3). Catalysed by dihydrofolate reductase: MycrhN_5637.
  Dihydrofolate <=> Folate. Dihydrofolate + NADP+ <=> Folate + NADPH + H+ (R02236, EC 1.5.1.3). Catalysed by dihydrofolate reductase: MycrhN_5637.
  4a-Hydroxytetrahydrobiopterin => Dihydrobiopterin. 4a-Hydroxytetrahydrobiopterin <=> Dihydrobiopterin + H2O (R04734, EC 4.2.1.96). Catalysed by 4a-hydroxytetrahydrobiopterin dehydratase: MycrhN_3632.
  7,8-Dihydrobiopterin => Tetrahydrobiopterin. Tetrahydrobiopterin + NADP+ <=> 7,8-Dihydrobiopterin + NADPH + H+ (R11765, EC 1.5.1.3). Catalysed by dihydrofolate reductase: MycrhN_5637.
  Molybdoenzyme molybdenum cofactor => Guanylyl molybdenum cofactor. Molybdoenzyme molybdenum cofactor + GTP <=> Guanylyl molybdenum cofactor + Diphosphate (R11581, EC 2.7.7.77). Catalysed by molybdenum cofactor guanylyltransferase: MycrhN_4199.
  Chorismate => 4-Amino-4-deoxychorismate. Chorismate + L-Glutamine <=> 4-Amino-4-deoxychorismate + L-Glutamate (R01716, EC 2.6.1.85). Catalysed by para-aminobenzoate synthetase component II: MycrhN_1836; para-aminobenzoate synthetase component I: MycrhN_3390.
  4-Amino-4-deoxychorismate => 4-Aminobenzoate. 4-Amino-4-deoxychorismate <=> 4-Aminobenzoate + Pyruvate (R05553, EC 4.1.3.38). Catalysed by 4-amino-4-deoxychorismate lyase: MycrhN_2534.
  THF-polyglutamate <=> THF-polyglutamate. ATP + THF-polyglutamate(n) + L-Glutamate <=> ADP + Orthophosphate + THF-polyglutamate(n+1) (R04241, EC 6.3.2.17). Catalysed by dihydrofolate synthase / folylpolyglutamate synthase: MycrhN_4209.

The pathway described above: Folate biosynthesis - Mycolicibacterium rhodesiae
KEGG pathway mrh00790
Class: Metabolism > Metabolism of cofactors and vitamins
